A KEGG organism pathway
Organism: Sodalis endosymbiont of Henestaris halophilus (Prokaryotes > Bacteria > Enterobacteria > Sodalis)
Derived from the reference map by orthology, which does not show that the pathway is active here.
Only part of this genome's gene assignments is listed here.

Genes:
  pnp (HBA_0464): Polyribonucleotide nucleotidyltransferase [K00962; EC 2.7.7.8]
  dnaB (HBA_0207): replicative DNA helicase [K02314; EC 5.6.2.3]
  dnaG (HBA_0339): DNA primase [K02316; EC 2.7.7.101]
  polA (HBA_0129): DNA polymerase I [K02335; EC 2.7.7.7]
  dnaE (HBA_0044): DNA polymerase III subunit alpha [K02337; EC 2.7.7.7]
  dnaN (HBA_0002): DNA polymerase III subunit beta [K02338; EC 2.7.7.7]
  holC (HBA_0854): DNA polymerase III subunit chi [K02339; EC 2.7.7.7]
  holA (HBA_0779): DNA polymerase III subunit delta [K02340; EC 2.7.7.7]
  holB (HBA_0411): DNA polymerase III subunit delta' [K02341; EC 2.7.7.7]
  dnaQ (HBA_0161): DNA polymerase III subunit epsilon [K02342; EC 2.7.7.7]
  dnaX (HBA_0868): DNA polymerase III subunit gamma/tau [K02343; EC 2.7.7.7]
  holD (HBA_0318): DNA polymerase III subunit psi [K02344; EC 2.7.7.7]
  priB (HBA_0436): primosomal replication protein N [K02686]
  ssb (HBA_0204): single-strand DNA-binding protein [K03111]
  recD (HBA_0018): exodeoxyribonuclease V alpha subunit [K03581; EC 3.1.11.5]
  recB (HBA_0017): exodeoxyribonuclease V beta subunit [K03582; EC 3.1.11.5]
  recC (HBA_0015): exodeoxyribonuclease V gamma subunit [K03583; EC 3.1.11.5]
  uvrD (HBA_0201): ATP-dependent DNA helicase UvrD/PcrA/SRS2 [K03657; EC 5.6.2.4]
  priA (HBA_0361): primosomal protein N' (replication factor Y) (superfamily II helicase) [K04066; EC 5.6.2.4]

Name of this pathway: Homologous recombination - Sodalis endosymbiont of Henestaris halophilus
KEGG pathway seny03440
Class: Genetic Information Processing > Replication and repair
